Methylglyoxal degradation in Marinobacter flavimaris

Class: Secondary metabolite metabolism. Proteins placed by automatic annotation (unreviewed entries).

Sub-pathway: (R)-lactate from methylglyoxal
Step 2 of 2: hydroxyacylglutathione hydrolase (EC 3.1.2.6). Genes: gloB (DXI23_04190, A0A3D8H830)
  an S-(2-hydroxyacyl)glutathione + H2O = a 2-hydroxy carboxylate + glutathione + H(+) [RHEA:21864]

Not placed at a step:
Other members. Genes: gloA (DXI23_10395, A0A3D8H2J1)
